# Protein modification > acetylation > NatA N-terminal acetylase complex > auxiliary component NAA15

Organism: Aquilegia oxysepala
Source: MapMan bin assignment (PLAZA 5.0)

Genes assigned to this bin (1):
- Aqoxy7G01853

Identifier: 18.2.1.2
Parent bin: Protein modification > acetylation > NatA N-terminal acetylase complex
